Tricarboxylic acid cycle in Odoribacter splanchnicus DSM 20712

Class: Carbohydrate metabolism. Proteins placed by automatic annotation (unreviewed entries).

Sub-pathway: isocitrate from oxaloacetate
Step 2 of 2: aconitate hydratase (EC 4.2.1.3). Genes: Odosp_0924 (F9Z961)
  citrate = D-threo-isocitrate [RHEA:10336]
